Tetrahydrofolate biosynthesis in Flagellimonas lutimaris

Class: Cofactor biosynthesis. Proteins placed by automatic annotation (unreviewed entries).

Sub-pathway: 2-amino-4-hydroxy-6-hydroxymethyl-7,8-dihydropteridine diphosphate from 7,8-dihydroneopterin triphosphate
Step 3 of 4: dihydroneopterin aldolase (EC 4.1.2.25). Genes: folB (D2V08_06195, A0A3A1N802)
  7,8-dihydroneopterin = 6-hydroxymethyl-7,8-dihydropterin + glycolaldehyde [RHEA:10540]

Sub-pathway: 7,8-dihydrofolate from 2-amino-4-hydroxy-6-hydroxymethyl-7,8-dihydropteridine diphosphate and 4-aminobenzoate
Step 1 of 2: dihydropteroate synthase (EC 2.5.1.15). Genes: folP (D2V08_13405, A0A3A1N4M7)
  (7,8-dihydropterin-6-yl)methyl diphosphate + 4-aminobenzoate = 7,8-dihydropteroate + diphosphate [RHEA:19949]

Sub-pathway: 5,6,7,8-tetrahydrofolate from 7,8-dihydrofolate
Step 1 of 1: dihydrofolate reductase (EC 1.5.1.3). Genes: D2V08_00280 (A0A3A1NCA7)
  (6S)-5,6,7,8-tetrahydrofolate + NADP(+) = 7,8-dihydrofolate + NADPH + H(+) [RHEA:15009]

Not placed at a step:
Other members. Genes: folK (D2V08_00145, A0A3A1NBF9)
